One subsystem of EMBL GEMs Rhodohalobacter halophilus JZ3C29, a genome-scale metabolic model of Rhodohalobacter halophilus JZ3C29: 94 reactions and 53 genes.
The model file names no subsystems; reactions are grouped by the subsystem or pathway that their identifiers have in BiGG, VMH, KEGG or MetaCyc, so a group may be only a fragment of its pathway.

- AMP + ATP ⇌ 2 ADP in the cytosol. Adenylate kinase (EC 2.7.4.3), encoded by WP_069132094.1.
- AMP + GTP ⇌ ADP + GDP in the cytosol. Adentylate kinase (GTP) (EC 2.7.4.4), encoded by WP_069130918.1 or WP_069132094.1.
- ATP → CAMP + Diphosphate in the cytosol. Adenylate cyclase (EC 4.6.1.1), encoded by WP_069130206.1 or WP_069131080.1 or WP_083750147.1.
- CAMP + H2O → AMP + H+ in the cytosol. 3',5'-cyclic-nucleotide phosphodiesterase (EC 3.1.4.53), encoded by WP_069130638.1.
- AMP + H2O → Adenine + Alpha-D-Ribose 5-phosphate in the cytosol. AMP nucleosidase (EC 3.2.2.4), encoded by WP_069131932.1.
- Adenine + H+ + H2O → Hypoxanthine + Ammonium in the cytosol. Adenine deaminase (EC 3.5.4.2), encoded by WP_069131142.1 or WP_083750127.1.
- Hypoxanthine + 5-Phospho-alpha-D-ribose 1-diphosphate → IMP + Diphosphate in the cytosol. Hypoxanthine phosphoribosyltransferase (Hypoxanthine) (EC 2.4.2.8), encoded by WP_069130317.1.
- H2O + IMP → Inosine + Phosphate in the cytosol. 5'-nucleotidase (IMP) (EC 3.1.3.5), encoded by WP_069132312.1 or WP_069132587.1.
- Inosine + Phosphate ⇌ Hypoxanthine + Alpha-D-Ribose 1-phosphate in the cytosol. Purine-nucleoside phosphorylase (Inosine) (EC 2.4.2.15), encoded by WP_069130324.1 or WP_069132111.1.
- Deoxyinosine + Phosphate ⇌ 2-Deoxy-D-ribose 1-phosphate + Hypoxanthine in the cytosol. Purine-nucleoside phosphorylase (Deoxyinosine) (EC 2.4.2.4), encoded by WP_069130324.1 or WP_069132111.1.
- Deoxyuridine + Phosphate ⇌ 2-Deoxy-D-ribose 1-phosphate + Uracil in the cytosol. Deoxyuridine phosphorylase (EC 2.4.2.4), encoded by WP_069130437.1 or WP_069132111.1.
- Deoxyadenosine + Phosphate ⇌ 2-Deoxy-D-ribose 1-phosphate + Adenine in the cytosol. Purine-nucleoside phosphorylase (Deoxyadenosine) (EC 2.4.2.1), encoded by WP_069130324.1 or WP_069132111.1.
- Deoxyguanosine + Phosphate ⇌ 2-Deoxy-D-ribose 1-phosphate + Guanine in the cytosol. Purine-nucleoside phosphorylase (Deoxyguanosine) (EC 2.4.2.4), encoded by WP_069130324.1 or WP_069132111.1.
- Phosphate + Thymidine ⇌ 2-Deoxy-D-ribose 1-phosphate + Thymine in the cytosol. Thymidine phosphorylase (EC 2.4.2.4), encoded by WP_069130437.1.
- Guanine + H+ + H2O → Ammonium + Xanthine in the cytosol. Guanine deaminase (EC 3.5.4.3), encoded by WP_069131916.1 or WP_069133518.1.
- Phosphate + Xanthosine ⇌ Alpha-D-Ribose 1-phosphate + Xanthine in the cytosol. Purine-nucleoside phosphorylase (Xanthosine) (EC 2.4.2.1), encoded by WP_069130324.1 or WP_069132111.1.
- Adenosine + Phosphate ⇌ Adenine + Alpha-D-Ribose 1-phosphate in the cytosol. Purine-nucleoside phosphorylase (Adenosine) (EC 2.4.2.1), encoded by WP_069130324.1 or WP_069132111.1.
- Adenine + 5-Phospho-alpha-D-ribose 1-diphosphate → AMP + Diphosphate in the cytosol. Adenine phosphoribosyltransferase (EC 2.4.2.8), encoded by WP_069131323.1.
- Guanosine + Phosphate ⇌ Guanine + Alpha-D-Ribose 1-phosphate in the cytosol. Purine-nucleoside phosphorylase (Guanosine) (EC 2.4.2.15), encoded by WP_069130324.1 or WP_069132111.1.
- Guanine + 5-Phospho-alpha-D-ribose 1-diphosphate → GMP + Diphosphate in the cytosol. Guanine phosphoribosyltransferase (EC 2.4.2.8), encoded by WP_069130317.1 or WP_069131323.1.
- ATP + GMP ⇌ ADP + GDP in the cytosol. Guanylate kinase (GMP:ATP) (EC 2.7.4.8), encoded by WP_069130918.1.
- GMP + H2O → Guanosine + Phosphate in the cytosol. 5'-nucleotidase (GMP) (EC 3.1.3.5), encoded by WP_069132312.1 or WP_069132587.1 or WP_087148701.1.
- Phosphate + Uridine ⇌ Alpha-D-Ribose 1-phosphate + Uracil in the cytosol. Pyrimidine-nucleoside phosphorylase (uracil) (EC 2.4.2.3), encoded by WP_069130437.1.
- 5-Phospho-alpha-D-ribose 1-diphosphate + Uracil → Diphosphate + UMP in the cytosol. Uracil phosphoribosyltransferase (EC 2.4.2.9), encoded by WP_069130557.1 or WP_069131118.1 or WP_087148675.1.
- H2O + UMP → Phosphate + Uridine in the cytosol. 5'-nucleotidase (UMP) (EC 3.1.3.5), encoded by WP_069132312.1 or WP_069132587.1 or WP_069133420.1 or WP_087148701.1.
- ATP + Uridine → ADP + H+ + UMP in the cytosol. Uridine kinase  ATPUridine (EC 2.7.1.48), encoded by WP_069132897.1.
- ATP + UMP ⇌ ADP + UDP in the cytosol. UMP kinase (EC 2.7.4.4), encoded by WP_069130254.1 or WP_069130661.1.
- GTP + Uridine → GDP + H+ + UMP in the cytosol. Uridine kinase (GTP:Uridine) (EC 2.7.1.48), encoded by WP_069132897.1.
- 5-Phospho-alpha-D-ribose 1-diphosphate + Xanthine → Diphosphate + Xanthosine 5'-phosphate in the cytosol. Xanthine phosphoribosyltransferase (EC 2.4.2.8), no gene assigned.
- H2O + Xanthosine 5'-phosphate → Phosphate + Xanthosine in the cytosol. 5'-nucleotidase (XMP) (EC 3.1.3.5), encoded by WP_069132312.1 or WP_069132587.1 or WP_087148701.1.
- 2 ATP + H+ → P1,P4-Bis(5'-adenosyl) tetraphosphate + Diphosphate in the cytosol. Ap4A synthetase (EC 2.7.7), encoded by WP_069131041.1.
- P1,P4-Bis(5'-adenosyl) tetraphosphate + H2O → 2 ADP + 2 H+ in the cytosol. Ap4A hydrolase (EC 3.6.1.41), encoded by WP_069130191.1 or WP_069131373.1.
- ATP + H+ + H2O → ITP + Ammonium in the cytosol. ATP amine hydrolysis (spontaneous) (EC 3.5.4.18), spontaneous (no gene).
- AMP + ITP ⇌ ADP + IDP in the cytosol. Adentylate kinase (ITP), encoded by WP_069132094.1.
- H2O + ITP → H+ + IDP + Phosphate in the cytosol. Nucleoside-triphosphatase (ITP) (EC 3.6.1.5), encoded by WP_069131767.1.
- H2O + ITP → H+ + IMP + Diphosphate in the cytosol. Nucleoside triphosphate pyrophosphorylase (itp) (EC 3.6.1.8), encoded by WP_069130511.1 or WP_069131040.1.
- Cytosine + H+ + H2O → Ammonium + Uracil in the cytosol. Cytosine deaminase (EC 3.5.4.1), encoded by WP_083750176.1.
- ATP + CMP ⇌ ADP + CDP in the cytosol. Cytidylate kinase (CMP) (EC 2.7.4.25), encoded by WP_069130254.1.
- ATP + CDP ⇌ ADP + CTP in the cytosol. Nucleoside-diphosphate kinase (ATP:CDP) (EC 2.7.4.6), encoded by WP_069130207.1.
- CTP + H2O → CDP + H+ + Phosphate in the cytosol. Nucleoside-triphosphatase (CTP) (EC 3.6.1.5), encoded by WP_069131767.1.
- CDP + H+ + Phosphoenolpyruvate → CTP + Pyruvate in the cytosol. Pyruvate kinase(4) (EC 2.7.1.40), encoded by WP_069130109.1.
- CTP + H2O → CMP + H+ + Diphosphate in the cytosol. Nucleoside triphosphate pyrophosphorylase (ctp) (EC 3.6.1.8), encoded by WP_069131040.1.
- CDP + Reduced thioredoxin → DCDP + H2O + Oxidized thioredoxin in the cytosol. Ribonucleoside-diphosphate reductase (CDP) (EC 1.17.4.1), encoded by WP_069131018.1 or WP_069132332.1.
- ATP + DCMP ⇌ ADP + DCDP in the cytosol. Cytidylate kinase (dCMP) (EC 2.7.4.25), encoded by WP_069130254.1.
- ATP + DCDP ⇌ ADP + DCTP in the cytosol. Nucleoside-diphosphate kinase (ATP:dCDP) (EC 2.7.4.6), encoded by WP_069130207.1.
- DCTP + H2O → DCMP + H+ + Diphosphate in the cytosol. Nucleoside triphosphate pyrophosphorylase (dctp) (EC 3.6.1.65), encoded by WP_069131040.1.
- DCMP + H2O → Deoxycytidine + Phosphate in the cytosol. 5'-nucleotidase (dCMP) (EC 3.1.3.89), encoded by WP_069132587.1 or WP_087148701.1.
- Deoxycytidine + H+ + H2O → Deoxyuridine + Ammonium in the cytosol. Deoxycytidine deaminase (EC 3.5.4.5), encoded by WP_083750205.1.
- ATP + Deoxyuridine → ADP + DUMP + H+ in the cytosol. Deoxyuridine kinase (ATP:Deoxyuridine) (EC 2.7.1.21), encoded by WP_069131272.1.
- DUMP + H2O → Deoxyuridine + Phosphate in the cytosol. 5'-nucleotidase (dUMP) (EC 3.1.3.89), encoded by WP_069132587.1 or WP_069133420.1 or WP_087148701.1.
- DUMP + 5,10-Methylenetetrahydrofolate → 7,8-Dihydrofolate + DTMP in the cytosol. Thymidylate synthase (EC 2.1.1.45), encoded by WP_069130994.1.
- ATP + DTMP ⇌ ADP + DTDP in the cytosol. DTMP kinase (EC 2.7.4.9), encoded by WP_069131401.1.
- ATP + DTDP ⇌ ADP + DTTP in the cytosol. Nucleoside-diphosphate kinase (ATP:dTDP) (EC 2.7.4.6), encoded by WP_069130207.1.
- DTTP + H2O → DTMP + H+ + Diphosphate in the cytosol. Nucleoside triphosphate pyrophosphorylase (dttp) (EC 3.6.1.19), encoded by WP_069131040.1.
- DTMP + H2O → Phosphate + Thymidine in the cytosol. 5'-nucleotidase (dTMP) (EC 3.1.3.89), encoded by WP_069132587.1 or WP_069133420.1 or WP_087148701.1.
- ATP + Thymidine → ADP + DTMP + H+ in the cytosol. Thymidine kinase (ATP:thymidine) (EC 2.7.1.21), encoded by WP_069131272.1.
- ATP + DUMP ⇌ ADP + DUDP in the cytosol. Uridylate kinase (dUMP) (EC 2.7.4.9), encoded by WP_069130661.1.
- ATP + DUDP ⇌ ADP + DUTP in the cytosol. Nucleoside-diphosphate kinase (ATP:dUDP) (EC 2.7.4.6), encoded by WP_069130207.1.
- DUTP + H2O → DUMP + H+ + Diphosphate in the cytosol. DUTP diphosphatase (EC 3.6.1.23), encoded by WP_069130903.1 or WP_069131040.1.
- 2 GTP → 2 Diphosphate + Cyclic diguanosine monophosphate in the cytosol. Diguanylate cyclase, encoded by WP_069130184.1 or WP_069131476.1 or WP_069132072.1 or WP_069132343.1 or WP_069133493.1.
- GTP + H+ + H2O → Ammonium + XTP in the cytosol. GTP amine hydrolysis (spontaneous), spontaneous (no gene).
- H2O + XTP → H+ + Diphosphate + Xanthosine 5'-phosphate in the cytosol. Nucleoside triphosphate pyrophosphorylase (xtp) (EC 3.6.1.66), encoded by WP_069130511.1.
- H2O + 5-Phosphoguanylyl(3->5)guanosine → 2 GMP + H+ in the cytosol. Linear diguanylate phosphodiesterase, no gene assigned.
- ATP + GDP ⇌ ADP + GTP in the cytosol. Nucleoside-diphosphate kinase (ATP:GDP) (EC 2.7.4.6), encoded by WP_069130207.1.
- ATP + UDP ⇌ ADP + UTP in the cytosol. Nucleoside-diphosphate kinase (ATP:UDP) (EC 2.7.4.6), encoded by WP_069130207.1.
- H2O + UTP → H+ + Diphosphate + UMP in the cytosol. Nucleoside triphosphate pyrophosphorylase (utp) (EC 3.6.1.8), encoded by WP_069131040.1.
- ATP + H+ + Nicotinate D-ribonucleotide ⇌ Deamino-NAD+ + Diphosphate in the cytosol. Nicotinate-nucleotide adenylyltransferase (EC 2.7.7.18), encoded by WP_069131786.1.
- CMP + H2O → Cytidine + Phosphate in the cytosol. 5'-nucleotidase (CMP) (EC 3.1.3.91), encoded by WP_069132312.1 or WP_069132587.1 or WP_087148701.1.
- Cytidine + H+ + H2O → Ammonium + Uridine in the cytosol. Cytidine deaminase (EC 3.5.4.5), encoded by WP_083750205.1.
- ATP + Cytidine → ADP + CMP + H+ in the cytosol. ATP:cytidine 5'-phosphotransferase (EC 2.7.1.48), encoded by WP_069132897.1.
- Cytidine + GTP → CMP + GDP + H+ in the cytosol. Cytidine kinase (GTP) (EC 2.7.1.48), encoded by WP_069132897.1.
- AMP + H2O → Adenosine + Phosphate in the cytosol. 5'-nucleotidase (AMP) (EC 3.1.3.5), encoded by WP_069132312.1 or WP_069132587.1 or WP_087148701.1.
- Adenosine + H+ + H2O → Inosine + Ammonium in the cytosol. Adenosine deaminase (EC 3.5.4.4), encoded by WP_069131698.1.
- Adenosine + ATP → ADP + AMP + H+ in the cytosol. Adenosine kinase (EC 2.7.1.74), encoded by WP_069130510.1 or WP_069130986.1 or WP_069132094.1.
- GTP + H2O → GDP + H+ + Phosphate in the cytosol. Nucleoside-triphosphatase (GTP) (EC 3.6.5.6), encoded by WP_069131767.1.
- GTP + H2O → GMP + H+ + Diphosphate in the cytosol. Nucleoside triphosphate pyrophosphorylase (gtp) (EC 3.6.1.8), encoded by WP_069130234.1 or WP_069131040.1.
- ATP + H2O → AMP + H+ + Diphosphate in the cytosol. Nucleoside triphosphate pyrophosphorylase (atp) (EC 3.6.1.8), encoded by WP_069131040.1.
- H+ + Phosphoenolpyruvate + UDP → Pyruvate + UTP in the cytosol. Pyruvate kinase(2) (EC 2.7.1.40), encoded by WP_069130109.1.
- GDP + H+ + Phosphoenolpyruvate → GTP + Pyruvate in the cytosol. Pyruvate kinase(3) (EC 2.7.1.40), encoded by WP_069130109.1.
- ADP + Reduced thioredoxin → DADP + H2O + Oxidized thioredoxin in the cytosol. Ribonucleoside-diphosphate reductase (ADP) (EC 1.17.4.1), encoded by WP_069131018.1 or WP_069132332.1.
- ATP + DAMP ⇌ ADP + DADP in the cytosol. Deoxyadenylate kinase (EC 2.7.4.3), encoded by WP_069131171.1 or WP_069132094.1.
- ATP + DADP ⇌ ADP + DATP in the cytosol. Nucleoside-diphosphate kinase (ATP:dADP) (EC 2.7.4.6), encoded by WP_069130207.1.
- DATP + H+ + H2O → DITP + Ammonium in the cytosol. DATP amine hydrolysis (spontaneous), spontaneous (no gene).
- DITP + H2O → DIMP + H+ + Diphosphate in the cytosol. Nucleoside triphosphate pyrophosphorylase (ditp) (EC 3.6.1.66), encoded by WP_069130511.1 or WP_069131040.1.
- DIMP + H2O → Deoxyinosine + Phosphate in the cytosol. 5'-nucleotidase (dIMP), no gene assigned.
- DATP + H2O → DAMP + H+ + Diphosphate in the cytosol. Nucleoside triphosphate pyrophosphorylase (datp) (EC 3.6.1.19), encoded by WP_069131040.1.
- DAMP + H2O → Deoxyadenosine + Phosphate in the cytosol. 5'-nucleotidase (dAMP) (EC 3.1.3.89), encoded by WP_069132587.1 or WP_087148701.1.
- Deoxyadenosine + H+ + H2O → Deoxyinosine + Ammonium in the cytosol. Deoxyadenosine deaminase (EC 3.5.4.4), encoded by WP_069131698.1.
- GDP + Reduced thioredoxin → DGDP + H2O + Oxidized thioredoxin in the cytosol. Ribonucleoside-diphosphate reductase (GDP) (EC 1.17.4.1), encoded by WP_069131018.1 or WP_069132332.1.
- ATP + DGMP ⇌ ADP + DGDP in the cytosol. Deoxyguanylate kinase (dGMP:ATP) (EC 2.7.4.8), encoded by WP_069130918.1.
- ATP + DGDP ⇌ ADP + DGTP in the cytosol. Nucleoside-diphosphate kinase (ATP:dGDP) (EC 2.7.4.6), encoded by WP_069130207.1.
- DGTP + H2O → DGMP + H+ + Diphosphate in the cytosol. Nucleoside triphosphate pyrophosphorylase (dgtp) (EC 3.6.1.19), encoded by WP_069130234.1 or WP_069131040.1.
- DGMP + H2O → Deoxyguanosine + Phosphate in the cytosol. 5'-nucleotidase (dGMP) (EC 3.1.3.89), encoded by WP_069132587.1 or WP_087148701.1.
- Reduced thioredoxin + UDP → DUDP + H2O + Oxidized thioredoxin in the cytosol. Ribonucleoside-diphosphate reductase (UDP) (EC 1.17.4.1), encoded by WP_069131018.1 or WP_069132332.1.

Subsystem: Nucleotide Salvage Pathway